Organism: Brassica rapa
Source: MapMan bin assignment (PLAZA 5.0)

Genes assigned to this bin (1):
- BraA02t08246Z

MapMan bin: RNA processing > RNA 3'-end processing > mRNA polyadenylation > Cleavage and Polyadenylation Specificity Factor (CPSF) complex > nuclease component CPSF73-II
Identifier: 16.3.1.2.4
Parent bin: RNA processing > RNA 3'-end processing > mRNA polyadenylation > Cleavage and Polyadenylation Specificity Factor (CPSF) complex
